Neural crest cell migration in cancer
Equus caballus pathway, WikiPathways WP4565
This pathway was inferred from Homo sapiens pathway WP4565.gpml (WP4565_r139821) with a 98.0% conversion rate.
Classified as: neuroblastoma; cancer pathway; signaling pathway; migratory neural crest cell; brain-derived neurotrophic factor signaling pathway; cancer

Neural crest cells migrate and invade as part of normal development, but also as part of neuroblastoma metastasis in cancer. Many of the same growth factors, receptors and signaling pathways are involved. The participation of NTRK2 (TrkB), KIDINS220, and SORT1 (Sortilin) appear to be unique to the cancer signaling case, as well as the role for the intracellular domain fragment of NGFR (NGFR-ICD or p75ICD). Also see the closely related pathway, "Neural crest cells during development" (WP4564).

How the pathway is wired (the order is not curated; it follows the arrows of the diagram):
1. BDNF modifies NGFR:NTRK2:SORT1 complex
2. NGFR:NTRK2:SORT1 complex leads to NGFR (dashed line)
3. NGFR leads to (AKT2, AKT3, AKT1 {P}) (dashed line)
4. (AKT2, AKT3, AKT1 {P}) leads to (AKT3, AKT1 {P}, AKT2)
5. (AKT3, AKT1 {P}, AKT2) leads to FOS:JUN complex
6. FOS:JUN complex -> (TWIST1, CDH11) (transcription/translation)
7. BDNF binds NTRK2:KIDINS220 {P}:NGFR complex
8. BDNF binds NGFR:NTRK2 complex
9. (EPHB1, EPHB2, EPHB3, EPHB4, EPHB6) leads to NTRK2:KIDINS220 {P}:NGFR complex (dashed line)
10. (EPHB1, EPHB2, EPHB3, EPHB4, EPHB6) leads to ARF1 (dashed line)
11. (EPHB1, EPHB2, EPHB3, EPHB4, EPHB6) leads to RAC1 {P} (dashed line)
12. (EPHB1, EPHB2, EPHB3, EPHB4, EPHB6) leads to STAT3 {P} (dashed line)
13. ARF1 leads to MMP1 (dashed line)
14. MMP1 leads to Invasion (dashed line)
15. RAC1 {P} leads to RHOA (dashed line)
16. RHOA leads to Cytokeleton remodeling (dashed line)
17. Cytokeleton remodeling leads to Invasion (dashed line)
18. STAT3 {P} leads to STAT3 {P} [nucleus]
19. STAT3 {P} [nucleus] -> (MMP2, TWIST1, MMP9) (transcription/translation)
20. F2RL2 leads to RAC1 (dashed line)
21. RAC1 leads to RAC1 {P}
22. RAC1 {P} leads to (PAK2, PAK3, PAK4, PAK5, PAK6, PAK1 {P})
23. (PAK2, PAK3, PAK4, PAK5, PAK6, PAK1 {P}) inhibits RHOA
24. PIK3CA:PIK3CB:PIK3CD:PIK3R3:PIK3R4:PIK3R5:PIK3R6:PIK3CG complex leads to (AKT2, AKT3, AKT1 {P}) (dashed line)

Also drawn, without a connecting line: MMP2; MMP9

Members (42): AKT2, AKT3, CDH11, NGEF, FOS, EPHB1, MMP9, MMP2, PIK3CA, PIK3CB, PIK3CD, PIK3R3, PIK3R4, PIK3R5, PIK3R6, TIAM1, TRIO, NTRK2, MMP1, TWIST1, PIK3CG, ARF1, RAC1, AKT1, KIDINS220, BDNF, F2RL2, JUN, RHOA, STAT3, NGFR, EPHB2, EPHB3, EPHB4, EPHB6, PAK2, PAK3, PAK4, PAK5, PAK6, PAK1, SORT1

Diagram labels: Increased level of EMT markers; Nucleus; Cytoplasm
References:
- Wislet S et al. (2018) From Neural Crest Development to Cancer and Vice Versa: How p75NTRand (Pro)neurotrophins Could Act on Cell Migration and Invasion? Front Mol Neurosci. PMID 30190671